# UBC (part 5 of 9)
Organism: Homo sapiens

Predicted complexes listed under this subunit:
- SC5D, UBC, FDFT1, LSS, HSD17B7, SQLE, MSMO1, CYP26C1, NDN, SIGMAR1, HSD3B7, DHCR7, ERG28 [Compleat, NetworkBlast]
- UBC, CSNK2A2, CSNK2B, CSNK2A1, H3C1, FKBP3, CHD3, HDAC1, CHD4, SAFB, UHMK1, HDAC2, SIN3A [Compleat, NetworkBlast]
- MYH7B, MYO1C, MYO1D, UBC, CALM3, MYL6B, IQGAP1, ACTA1, NRARP, UNC45A, MYO10, MYO6, RIPK3 [Compleat, NetworkBlast]
- NOP56, YES1, UBC, FBL, RPL10, RPS9, HNRNPM, RPS8, RPS13, RPS11, RPS4X, NOP14, KRI1, AATF [Compleat, NetworkBlast]
- CCNB2, CDK1, UBC, CCNB1, CCNA2, CDK2, CDC27, CKS2, CKS1B, CDK6, CDC20, LPIN1, CDC6, FZR1 [Compleat, NetworkBlast]
- UBXN7, UBC, TFE3, VCP, UBXN1, CUL2, YOD1, NPLOC4, KAT2A, UFD1, FAF2, ASPSCR1, FAF1, PLAA [Compleat, NetworkBlast]
- CDC7, ORC5, CDC45, UBC, MCM3, MCM4, MCM5, MCM7, MCM2, ORC2, MCM6, MCM10, ORC3, DBF4, TSR3 [Compleat, NetworkBlast]
- RAD17, UBC, PCNA, LIG1, RFC4, RFC2, RFC1, RFC5, RFC3, CDKN3, ESCO2, VPS13D, CHTF18, ATAD5 [Compleat, NetworkBlast]
- IPO5, UBC, RCC1, NUP153, RANBP2, NUP98, NUTF2, RAN, KPNB1, ATAD3B, TNPO1, RGPD5 x2, USP20 [Compleat, NetworkBlast]
- UBC, CALM3 x3, RPS18, CAMK2B, CAMK2G, CAMK2D, CAMK1, RNPS1, CAMK4, CAMKK1, CAMKK2, CAMK2A [Compleat, NetworkBlast]
- UBC, NUP214, NUP153, NUP98, SEC13, NUP107, SMAD4, KPNB1, NUP133, SEH1L, NUP85, XPO5, NXF1 [Compleat, NetworkBlast]
- CCNB2, CDK1, UBC, CCNB1, CCNA2, CCNE1, CDK2, CDC25A, CKS2, CKS1B, CDK3, FOXM1, ORC2, CDC6 [Compleat, NetworkBlast]
- SNAP23, STX16, STX7, STX6, VAMP4, UBC, VAMP7, NAPA, STX4, VAMP3, VTI1A, VAMP8, NIT2, STX8 [Compleat, NetworkBlast]
- WWP2, UBC, NEDD4, SLC11A2, PTEN, LAPTM5, ARRDC1, ITCH, NEDD4L, NDFIP1, WWP1, EPN3, NDFIP2 [Compleat, NetworkBlast]
- SYNJ1, PSTPIP1, UBC, AMPH, DNM2, DNM1, MYO1E, SH3GL1, SH3GL2, SH3GL3, PEF1, SH3GLB1, SNX9 [Compleat, NetworkBlast]
- HIP1, GAK, HIP1R, CLTA, CLTB, UBC, CLTCL1, CLTC, PICALM, REPS2, YTHDF1, EPN3, ITSN2, EHD2 [Compleat, NetworkBlast]
- HMGB1, H2AZ1, UBC, RCC1, RPA1, CHKA, H3-3A, SSRP1, H2AC18, H2AC25, CHD1L, H2BC13, SUPT16H [Compleat, NetworkBlast]
- IPO5, XPO1, XPOT, DHRS3, UBC, NUP214, RANGAP1, ALDH1A3, NUP153, RANBP2, RAN, KPNB1, TNPO1 [Compleat, NetworkBlast]
- CNOT1, UBE2L6, CNOT3, CNOT4, UBC, GANAB, BTF3L4, NACA2, CNOT2, CNOT8, CNOT7, GNPTG, CNOT6 [Compleat, NetworkBlast]
- CETN3, UBC, CALM3 x3, CAMK2B, CAMK2G, CAMK2D, CAMK1, CAMK4, CAMKK1, CAMKK2, SMYD3, CAMK2A [Compleat, NetworkBlast]
- SURF4, SEC24D, SEC24B, UBC, FDPS, TMED10, CDK18, STX5, TMED2, SEC23A, COQ8B, TMED9, TMED7 [Compleat, NetworkBlast]
- SC5D, UBC, FDFT1, LSS, HSD17B7, SQLE, NSDHL, MSMO1, GORAB, CYP26C1, SIGMAR1, DHCR7, ERG28 [Compleat, NetworkBlast]
- NUP155, UBC, NUP214, NUP98, SEC13, NUP107, GLE1, SETD3, ABCF1, NUP133, SEH1L, NUP85, NXF1 [Compleat, NetworkBlast]
- CNOT1, CNOT3, CNOT4, HNRNPA1, UBC, BTF3, FDXR, FNBP1L, CNOT6L, CNOT2, CNOT8, CNOT7, CNOT6 [Compleat, NetworkBlast]
- UBC, RPL7, RPL17, RPL9, RPL13A, RPL27A, RPL26, RPS24, RPL30, RPL11, RPL18A, CCDC86, RPL36 [Compleat, NetworkBlast]
- RPS17, UBC, RPS19, RPS9, RPS8, RPS13, RPS11, SUMO1, RPS21, RBM39, BMS1, TSR1, RIOK2, NOL6 [Compleat, NetworkBlast]
- BTAF1, SMARCA5, UBC, UBTF, TBP, SMARCA2, DR1, DRAP1, H2BC18, SUMO4, POLE3, BAZ1A, DNAJB11 [Compleat, NetworkBlast]
- TCERG1, UBC, PABPC1, U2AF2, HNRNPM, PCBP4, HNRNPK, SRSF1, PCBP1, PCBP2, GIGYF2, QKI, LYST [Compleat, NetworkBlast]
- EXOC5, EXOC3, UBC, RALA, RALB, SH3PXD2A, MAP7D3, EXOC8, EXOC6, EXOC4, EXOC2, EXOC7, MYO5A [Compleat, NetworkBlast]
- IPO5, UBC, RPL12, NUP214, NUP153, NUP98, NUP107, KPNB1, ECPAS, NUP54, NUP133, TNPO1, NXF1 [Compleat, NetworkBlast]
- PLPP3, PDE6D, UBC, TRIM23, ARCN1, BCAR1, RHBDD2, SLC66A2, SFT2D1, TM9SF4, ZDHHC12, SCPEP1 [Compleat, NetworkBlast]
- SURF4, CCNK, SEC24D, SEC24B, EPHX1, UBC, TMED10, CDK18, STX5, TMED2, SEC23A, TMED9, TMED7 [Compleat, NetworkBlast]
- IPO5, TNPO2, UBC, KDELR1, NUP153, NUP98, NUTF2, RAN, KPNB1, NEK9, NEK7, XPO5, NEK6, TNPO3 [Compleat, NetworkBlast]
- UBC, PCNA, UNG, MSH3, RFC1, MLH1, MSH2, MRE11, MSH6, BLM, PMS2, SUMO2, WRN, SLC30A9, EXO1 [Compleat, NetworkBlast]
- RAD17, UBC, PCNA, LIG1, RFC4, RFC2, RFC1, RFC5, RFC3, XPC, SLC25A11, ESCO2, CHTF18, ATAD5 [Compleat, NetworkBlast]
- GAK, AP1G1, AP1G2, CLTB, UBC, AP1S2, AP1S1, AP2B1, CLTC, AP1B1, CLINT1, AP1M1, GGA3, AP1M2 [Compleat, NetworkBlast]
- CDK1, UBC, CCNA2, NEB, CCNE1, CDK2, CDC25A, CKS2, CAPZA1, CKS1B, CCNA1, CDK3, ROCK1, CDKN3 [Compleat, NetworkBlast]
- HGS, AP1G1, TOM1, TOM1L1, CLTB, UBC, AP1S2, CLTC, AP1B1, CLINT1, SMAP1, GGA3, WRAP73, GGA2 [Compleat, NetworkBlast]
- MCM3AP, NUP155, UBC, NUP214, NUP98, SEC13, NUP107, GLE1, WDR44, NUP133, SEH1L, NUP85, NXF1 [Compleat, NetworkBlast]
- PES1, UBC, EPHA1, BOP1, RRS1, WDR74, NOC3L, EEF2KMT, EBNA1BP2, GTPBP4, NSUN3, DDX18, WDR37 [Compleat, NetworkBlast]
- RAB29, GAK, UBC, RAB4A, RAB6A, CHM, GDI1, RAB7A, CDK5, YIF1B, RAB17, RAB6B, RABAC1, RAB22A [Compleat, NetworkBlast]
- SURF4, SEC24D, SEC24B, UBC, TMED10, CDK18, STX5, TTLL4, TMED2, SEC23A, HSDL2, TMED9, TMED7 [Compleat, NetworkBlast]
- NOP56, UBC, FBL, NOP2, PDCD11, PUM3, RRP12, DHX37, BRIX1, NIFK, DDX18, RBM28, DDX56, NOP58 [Compleat, NetworkBlast]
- PDE6D, UBC, TRIM23, ARCN1, BCAR1, SLC66A2, SFT2D1, TM9SF4, ZDHHC12, SCPEP1, GOLT1B, RHBDD3 [Compleat, NetworkBlast]
- CNOT1, UBE2L6, MSI1, CNOT3, CNOT4, UBC, UBE3C, BTF3L4, CNOT6L, CNOT2, CNOT8, CNOT6, UBE2D4 [Compleat, NetworkBlast]
- HIP1, SYNJ2, AP1G1, TOM1, HIP1R, CLTA, CLTB, UBC, PTGS2, AP1S2, CLTC, AP1B1, CLINT1, ITSN2 [Compleat, NetworkBlast]
- MAPK13, UBC, MAP2K4, MAP2K3, MAP2K6, MAPK12, PKN1, MAPK14, MAPKAPK5, MAP3K5, TAOK2, MAP3K4 [Compleat, NetworkBlast]
- DDX39A, MCM3AP, UBC, FUS, SARNP, SRSF2, SRSF1, NCBP1, DDX39B, RBM39, THOC2, POLDIP3, CDK12 [Compleat, NetworkBlast]
- PDE6D, UBC, ARF4, ATP2B4, ARCN1, ZDHHC13, SLC66A2, SFT2D1, SLC35F5, TM9SF4, SCPEP1, RHBDD3 [Compleat, NetworkBlast]
- DDX3X, UBC, RPL7, RPL17, RPL13A, RPL14, RPL26, RPS15A, RPS14, RPS11, RPL30, RPL11, PPP2R2B [Compleat, NetworkBlast]
- SURF4, SEC24D, SEC24B, UBC, TMED10, CDK18, STX5, TMED2, SEC23A, SETD6, RIOK1, TMED9, TMED7 [Compleat, NetworkBlast]
- LSM1, LSM8, UBC, DDX6, LSM3, LSM6, DCP2, DCP1B, XRN1, UPF1, EDC3, USP28, DCP1A, LSM7, LSM4 [Compleat, NetworkBlast]
- EXOC5, EXOC3, UBC, RALA, SH3PXD2A, EXOC8, EXOC6, RAB8B, EXOC4, EXOC2, INCENP, EXOC7, MYO5A [Compleat, NetworkBlast]
- HGS, AP1G1, TOM1, TOM1L1, CLTB, UBC, AP1S2, RAC1, CLTC, AP1B1, CLINT1, ZFYVE16, GGA3, GGA2 [Compleat, NetworkBlast]
- DDX3X, PRMT3, EIF4E, UBC, FBL, EIF4G2, SRSF2, EIF4G1, SRSF1, NCBP1, LARP1, PABPN1, POLDIP3 [Compleat, NetworkBlast]
- EIF4G3, UBC, CNBP, SRSF2, NCBP1, SRSF6, RNPS1, PUS7, RBM42, POLDIP3, PABPC3, DDX4, THUMPD1 [Compleat, NetworkBlast]
- UBC, CDC34, UBE2M, RBX1, SKP1, NAE1, CUL1, NEDD8, UBA3, CUL5, DCUN1D1, FBXW11, FBXW2, BTRC [Compleat, NetworkBlast]
- IPO5, KDELR3, IPO13, IPO7, UBC, RPL5, NUP153, NUP98, NUTF2, RAN, KPNB1, NUP54, TNPO1, NXF1 [Compleat, NetworkBlast]
- MAPK13, RPS6KA5, UBC, ATF2, ATF7, MAPK9, SUPT4H1, MAPK11, MAPK14, MAPKAPK3, MAPKAPK5, JDP2 [Compleat, NetworkBlast]
- EXOC5, EXOC3, UBC, RALA, SH3PXD2A, EXOC8, EXOC4, MYO19, EXOC2, MAP7D2, RHOF, EXOC7, EXOC6B [Compleat, NetworkBlast]
- RSL1D1, UBC, RPL3, EIF6, CNBP, RPL23A, DDX53, SERBP1, DDX54, BRIX1, NOC3L, EBNA1BP2, RPL36 [Compleat, NetworkBlast]
- UBC, PCNA, MSH3, RPA1, MLH1, MSH2, MSH6, BLM, PMS2, SOX10, SUMO2, CHAF1A, WRN, PRRX2, EXO1 [Compleat, NetworkBlast]
- RPS17, UBC, RPS3, RPS5, RPS20, RPS15A, RPS14, RPS13, RPS11, PAQR3, ARHGAP12, SMURF2, FBXL4 [Compleat, NetworkBlast]
- EIF4G3, EIF4E, UBC, ELAVL4, SRSF2, EWSR1, SRSF1, NCBP1, RNPS1, LARP1, NSUN4, POLDIP3, NXF1 [Compleat, NetworkBlast]
- CCNB2, CDK1, UBC, CCNB1, CCNA2, CCNE1, CDK2, CDC25A, CKS2, CKS1B, CCNA1, CDK3, CDKN3, FZR1 [Compleat, NetworkBlast]
- RPN1, RPN2, UBC, PTGS2, DDOST, SEC61G, SEC61B, TMEM258, SEC61A1, DAD1, STT3B, MAGT1, SEC63 [Compleat, NetworkBlast]
- EXOC5, EXOC3, UBC, RALA, RALB, SH3PXD2A, EXOC8, EXOC4, EXOC2, MAP7D2, EXOC7, EXOC6B, MYO5A [Compleat, NetworkBlast]
- PES1, RSL1D1, UBC, TIE1, NOP2, EIF6, SUMO1, BOP1, RRP1B, HELQ, NOC3L, GTPBP4, WDR12, DDX18 [Compleat, NetworkBlast]
- EXOC5, EXOC3, UBC, RALA, SH3PXD2A, EXOC8, EXOC6, EXOC4, EXOC2, KCTD7, MAP7D2, EXOC7, MYO5A [Compleat, NetworkBlast]
- GAK, AP1G1, CLTB, UBC, AP1S2, AP1S1, AP2B1, CLTC, AP1B1, CLINT1, SORT1, AP1M1, GGA2, AP1M2 [Compleat, NetworkBlast]
- EIF4G3, DKC1, RPLP0, UBC, CSNK2A1, SRSF2, EIF4G1, G3BP1, USP10, H2AC18, XRN1, KRI1, POLDIP3 [Compleat, NetworkBlast]
- RAB29, YIF1A, UBC, RAB6A, GDI1, RAB31, YIPF5, SGSM3, VPS33B, TBC1D13, RABL2A, RABAC1, YIPF1 [Compleat, NetworkBlast]
- XYLB, EIF2S1, UBC, EIF2S2, CPS1, EIF2S3, EIF2B2, IST1, EIF5, EIF2B5, EIF2B1, EIF2B3, EIF2B4 [Compleat, NetworkBlast]
- RPS17, UBC, RPL17, RPS19, RPL13A, RPL35, RPS14, RPS13, RPS11, RPL30, RPL18A, RPL26L1, RPL36 [Compleat, NetworkBlast]
- EXOC5, EXOC3, UBC, RALA, RHOQ, SH3PXD2A, EXOC8, EXOC6, EXOC4, EXOC2, EXOC7, MAPK8IP3, MYO5A [Compleat, NetworkBlast]
- UBC, RAB4A, RAB6A, CHM, GDI1, RAB7A, RAB32, YIF1B, PMM1, YIPF5, RAB24, PISD, RABAC1, RAB22A [Compleat, NetworkBlast]
- EGFR, HSP90AA1, HSP90AB1, UBC, HSPA1B x2, STIP1, HSPA4, PPP5C, SUMO2, GOLGA4, HSPH1, TFIP11 [Compleat, NetworkBlast]
- AP1G1, CLTB, UBC, ARL1, AP1S1, AP2B1, CLTC, AP1B1, CLINT1, VPS53, SORT1, AP1M1, GGA2, AP1M2 [Compleat, NetworkBlast]
- CDC7, ORC5, CDC45, UBC, MCM3, MCM4, MCM5, MCM7, MCM2, ORC2, MCM6, BLTP2, MCM10, GINS3, DBF4 [Compleat, NetworkBlast]
- AP1G1, ASMTL, CLTB, UBC, AP1S2, AP1S1, AP2B1, CLTC, AP1B1, CLINT1, AP1M1, GGA2, EPN1, AP1M2 [Compleat, NetworkBlast]
- HNRNPA1, UBC, PABPC1, GSPT1, ETF1, PAN2, PAN3, GSPT2, UPF1, SMG1, UPF3B, UPF3A, UPF2, RBM8A [Compleat, NetworkBlast]
- PEX7, PEX1, PEX14, PEX11B, UBC, PEX19, PEX5, PEX3, RPS14, MRPS11, PEX6, TAF9, PEX13, RNF185 [Compleat, NetworkBlast]
- GAK, TGOLN2, AP1G1, CLTB, UBC, AP1S1, AP2B1, CLTC, AP1B1, CLINT1, AP2M1, AP1M1, GGA2, AP1M2 [Compleat, NetworkBlast]
- AP1G1, CLTB, UBC, AP1S1, AP2B1, CLTC, AP1B1, CLINT1, SORT1, AP1M1, GGA2, GGA1, BACE2, AP1M2 [Compleat, NetworkBlast]
- TAF4, UBC, TBP, TAF1, TAF6, TAF10, TAF5, TAF13, TAF11, TAF7, TAF12, TAF9, LYRM7, TAF2, TAF8 [Compleat, NetworkBlast]
- CNOT1, MSI1, CNOT3, CNOT4, UBC, UBE2D2, ATP11C, BTF3L4, CNOT6L, CNOT2, CNOT8, CNOT6, UBE2D4 [Compleat, NetworkBlast]
- CDC7, ORC5, ORC4, UBC, CCNE1, CDK2, CDC25A, MCM7, MCM2, ORC1, ORC2, CDC6, ORC3, DBF4, HERC5 [Compleat, NetworkBlast]
- AP1G1, CLTB, UBC, AP1S1, AP2B1, CLTC, AP1B1, CLINT1, HSPH1, SGTB, AP1M1, GGA2, BACE2, AP1M2 [Compleat, NetworkBlast]
- UBC, CDC34, UBE2M, RBX1, SKP1, CUL1, NEDD8, CUL5, SDSL, DCUN1D1, FBXO9, FBXW11, FBXW2, BTRC [Compleat, NetworkBlast]
- XPO1, UBC, RCC1, RANBP1, NUP153, NUP98, ACTB, NUTF2, RAN, KPNB1, NEK9, NSMAF, TNPO1, RANBP3 [Compleat, NetworkBlast]
- UBC, CDC34, UBE2M, RBX1, SKP1, FGD1, CUL1, NEDD8, ELMO1, CUL5, DCUN1D1, FBXW11, FBXW2, BTRC [Compleat, NetworkBlast]
- GLRX3, UBC, CALM3 x3, CAMK2B, CAMK2G, CAMK2D, CAMK1, CAMK4, CIAPIN1, CAMKK1, CAMKK2, CAMK2A [Compleat, NetworkBlast]
- RAB29, UBC, RAB4A, RAB5A, RAB6A, CHML, GDI1, GDI2, RAB9A, RAB1A, YIF1B, SCD5, RAB24, RABAC1 [Compleat, NetworkBlast]
- GAK, AP1G1, TOM1, CLTB, UBC, INPP5B, AP1S2, AP1S1, AP2B1, CLTC, AP1B1, CLINT1, AP1M1, AP1M2 [Compleat, NetworkBlast]
- RNF103, UBE4B, CNOT4, UBC, UBE2D1, VCP, UBE2D3, UBE2D2, ATP8B2, UBE4A, TRIM2, RNF14, UBE2D4 [Compleat, NetworkBlast]
- SUPT5H, UBC, H1-2, POLR2A, CDK9, SRSF2, SRSF1, NCBP1, DDX39B, RBM39, ZC3H13, POLDIP3, CDK12 [Compleat, NetworkBlast]
- EIF4G3, UBC, U2AF2, SRSF2, SRSF1, NCBP1, DDX39B, RBM39, USP10, THOC2, CELF1, POLDIP3, CDK12 [Compleat, NetworkBlast]
- XPO1, UBC, RCC1, FKBP2, RANBP1, RANGAP1, RANBP2, RAN, NUAK2, RANBP3, NXT1, ARFGEF2, ARFGEF1 [Compleat, NetworkBlast]
- UBC, PCNA, MSH3, RFC4, RFC2, RFC1, MLH1, RFC3, MSH2, MSH6, PMS1, PMS2, POU4F2, CHTF18, EXO1 [Compleat, NetworkBlast]
- PRKAB2, ULK1, ASNS, UBC, PRKAG1, PRKAA2, YWHAE, YWHAH, PRKAA1, ULK2, PRKAG3, PRKAG2, PRKAB1 [Compleat, NetworkBlast]
- STX16, STX7, STX6, VAMP4, UBC, HSPA13, NAPA, VAMP3, VPS53, VPS52, VTI1A, VAMP8, SDAD1, STX8 [Compleat, NetworkBlast]
- UFL1, UBOX5, UBC, UBE2D1, UBE2E1, UBE2D3, UBE2K, UBE2D2, RNF4, SIAH1, BIRC7, RNF185, UBE2D4 [Compleat, NetworkBlast]
- CDIPT, ATXN7, TAF5L, RPLP1, RPLP2, UBC, NOS3, TAF10, TAF9, KAT2A, TADA1, ENY2, USP22, TRRAP [Compleat, NetworkBlast]
- HNRNPA1, UBC, PABPC1, GSPT1, ETF1, CDK5, GSPT2, UPF1, SMG1, UPF3B, UPF3A, UPF2, NOB1, RBM8A [Compleat, NetworkBlast]
- HIP1, AP1G1, HIP1R, CLTA, CLTB, FURIN, UBC, AP1S2, BACE1, CLTC, AP1B1, CLINT1, SORCS1, GGA2 [Compleat, NetworkBlast]
- CDC7, ORC5, ORC4, UBC, CCNE1, CDK2, CDC25A, MCM7, MCM2, MTAP, ORC1, ORC2, MCM10, CDC6, ORC3 [Compleat, NetworkBlast]
- RPLP2, UBC, MTHFD1, RPL35A, RPL31, RPL11, RPL8, MRPS11, RPL18, ABCF2, RPL26L1, PA2G4, RPL36 [Compleat, NetworkBlast]
- AP1G1, UBC, ARF3, ARF1, CLTC, CLINT1, VPS52, CYTH2, SORT1, SCPEP1, CDC50A, GGA3, GGA2, GGA1 [Compleat, NetworkBlast]
- KIF1C, UBC, YWHAQ, CDC25B, YWHAB, SFN, KIF5B, YWHAG, YWHAE, YWHAZ, YWHAH, MED1, VRK2, OSBPL3 [Compleat, NetworkBlast]
- FARS2, NSA2, UBC, EIF6, RPL38, GNL2, RPL3L, GTPBP4, CCDC86, RPF2, SDAD1, G3BP2, PA2G4, RPL36 [Compleat, NetworkBlast]
- NPC1, UBC, VCP, OS9, YOD1, SYVN1, SVIP, NPLOC4, UFD1, FAF2, DERL1, DERL2, SEL1L, AMFR, BACE2 [Compleat, NetworkBlast]
- LSM8, UBC, DDX6, LSM3, LSM6, TIAL1, DCP2, DIS3L2, DCP1B, XRN1, UPF1, EDC3, DCP1A, LSM7, LSM4 [Compleat, NetworkBlast]
- PEX12, PEX7, PEX10, PEX11A, PEX14, ECI2, PEX11B, UBC, PEX2, PEX19, PEX5, PEX3, PEX13, PEX11G [Compleat, NetworkBlast]
- SEC16A, SURF4, SEC31A, SEC24A, UBC, TMED10, SEC13, TMED2, SEC23A, TMED9, SMYD3, TMED7, SAR1B [Compleat, NetworkBlast]
- IPO5, KPNA4, XPO1, UBC, RCC1, RANBP1, NUP153, NUP98, CSE1L, NUTF2, RAN, KPNB1, TNPO1, RANBP3 [Compleat, NetworkBlast]
- SLC33A1, UBC, CALM3 x3, GRIN2B, CAMK2B, CAMK2G, CAMK2D, CAMK1, CAMK4, DIRAS2, CAMKK2, CAMK2A [Compleat, NetworkBlast]
- UBE2L6, UBC, UBE2E1, UBE2D3, UBE2D2, UBA52, RNF4, SIAH1, MUL1, BIRC7, RNF185, NIF3L1, UBE2D4 [Compleat, NetworkBlast]
- ERN1, UBC, HSPA5, VCP, OS9, YOD1, SYVN1, SVIP, NPLOC4, UFD1, DERL1, DERL2, CPVL, SEL1L, AMFR [Compleat, NetworkBlast]
- EIF4G3, EIF4E, UBC, PABPC1, EIF4A3, SRSF2, EIF4G1, SRSF1, NCBP1, RNPS1, LARP1, POLDIP3, NXF1 [Compleat, NetworkBlast]
- TRAPPC3, TRAPPC6A, P4HB, UBC, TRAPPC2B, TRAPPC10, TRAPPC5, MINPP1, TRAPPC4, TRAPPC8, TRAPPC1 [Compleat, NetworkBlast]
- UBC, RPS3, RPS19, RPL3, RPS9, RPS3A, RPS8, RPS13, RPS11, SUMO1, HSPA14, RBM39, DDX55, DNAJC2 [Compleat, NetworkBlast]
- NSA2, UBC, EIF6, RPL38, GNL2, RPL22L1, RPL3L, NIFK, GTPBP4, RPF2, SDAD1, MRTO4, G3BP2, RPL36 [Compleat, NetworkBlast]
- HIP1, SNAP91, DNAJC6, HIP1R, AP2A2, AP2A1, CLTB, UBC, EPS15, AP2S1, AP2B1, CLTC, REPS2, EPN1 [Compleat, NetworkBlast]
- AP1G1, CLTA, UBC, AP1S2, AP1S1, AP2B1, CLTC, AP1B1, CLINT1, PCSK5, SORT1, AP1M1, GGA2, AP1M2 [Compleat, NetworkBlast]
- IPO5, IPO7, UBC, NUP214, NUP153, NUP98, NUP107, NUTF2, RPS7, RPL23A, RAN, KPNB1, TNPO1, NXF1 [Compleat, NetworkBlast]
- IPO5, XPOT, KPNA6, PRKD3, UBC, NUP214, NUP153, NUP98, NUP107, NUTF2, RAN, KPNB1, NUP54, GCC2 [Compleat, NetworkBlast]
- SUPT5H, DKC1, UBC, CDK9, RPS4X, SRSF2, SLC25A11, NCBP1, IKZF1, RBM39, PDCD11, PAQR3, POLDIP3 [Compleat, NetworkBlast]
- EIF2S1, UBC, EIF2S2, CPS1, EIF2S3, EIF2B2, EIF5, YWHAG, EIF2B5, EIF2B1, PUM1, EIF2B3, EIF2B4 [Compleat, NetworkBlast]
- COPE, GOSR2, SEC22B, UBC, GNAT2, COPB2, ARCN1, COPB1, COPA, COPZ1, GBF1, BET1L, COPG2, COPG1 [Compleat, NetworkBlast]
- FBLL1, URB1, RSL1D1, UBC, NAA20, CEBPZ, RRP1B, NAA25, PUM3, RPL3L, DDX27, NSUN3, RBM28, NIP7 [Compleat, NetworkBlast]
- LSM8, UBC, DDX6, LSM3, LSM6, ERMP1, PATL1, DCP2, DCP1B, XRN1, PTGR3, UPF1, EDC3, DCP1A, LSM4 [Compleat, NetworkBlast]
- SCRIB, PHLPP1, UBC, CDC34, RBX1, SKP1, CUL1, NEDD8, FBXW7, FBXO8, FBXW11, FBXW2, BTRC, SUGT1 [Compleat, NetworkBlast]
- UBC, RAB3A, RAB4A, RAB5A, RAB6A, CHM, RABIF, GDI2, RAB7A, RAB1A, RAB32, YIF1B, KYAT3, RABAC1 [Compleat, NetworkBlast]
- HGS, AP1G1, PDCD6, UBB, UBC, ARF3, ARF1, CLTC, AP1B1, CLINT1, STAM, TSG101, GGA3, GGA2, GGA1 [Compleat, NetworkBlast]
- RPS17, UBC, RPL17, RPL35, RPL21, RPL29, RPL26, RPL27, RPS7, RPS15, RPL31, RPL32, RPL6, RPL36 [Compleat, NetworkBlast]
- ORC5, ORC4, UBC, CCNE1, CDK2, CDC25A, MCM7, MCM2, MTAP, ORC1, ORC2, DCAF10, CDC6, ORC3, DBF4 [Compleat, NetworkBlast]
- UBC, RAB4A, RAB5A, RAB6A, CHM, GDI1, GDI2, RAB9A, RAB27A, RAB32, YIF1B, RAB24, FTSJ1, RABAC1 [Compleat, NetworkBlast]
- UBC, CDC34, UBE2M, RBX1, SKP1, CUL1, NEDD8, CUL5, DCUN1D1, UNC45A, MYG1, FBXW11, FBXW2, BTRC [Compleat, NetworkBlast]
- EIF2S1, UBC, RALA, EIF2S2, CPS1, EIF2S3, EIF2B2, IST1, EIF2B5, EIF2B1, AARS2, EIF2B3, EIF2B4 [Compleat, NetworkBlast]
- UBC, UBE2E1, UBE2D3, UBE2D2, UBA52, RNF4, RNF220, UBE2E3, MUL1, RNF166, UBE2W, RNF185, PRMT1 [Compleat, NetworkBlast]
- RPS17, UBC, RPS19, RPL13A, RPS8, RPS13, RPS11, RPS24, RPL30, RPL8, RPL6, G3BP1, USP10, RPL3L [Compleat, NetworkBlast]
- TIMM23, MTX2, TOMM70, TOMM40, UBC, VDAC1, MTX1, TOMM20, IMMT, MICOS10, TOMM22, TOMM7, SAMM50 [Compleat, NetworkBlast]
- IPO5, XPO1, XPOT, UBC, RCC1, NUP214, RANBP1, NUP153, RANBP2, NUP98, RAN, KPNB1, RANBP3, NXT1 [Compleat, NetworkBlast]
- TNPO2, XPO1, UBC, RCC1, HK1, RANBP1, VDAC2, RANGAP1, RANBP2, NUP98, RAN, KPNB1, RANBP3, NXT1 [Compleat, NetworkBlast]
- UBC, RAB3A, RAB5A, RAB6A, CHM, CHML, RAB7A, RABGGTB, RAB1A, RAB32, YIF1B, POTEG, NLK, RABAC1 [Compleat, NetworkBlast]
- UBC, CDC34, UBE2M, RBX1, SKP1, CUL1, NEDD8, CUL5, DCUN1D1, USP47, MYO10, FBXW11, FBXW2, BTRC [Compleat, NetworkBlast]
- EIF2S1, UBC, EIF2S2, CPS1, EIF2S3, CCT3, EIF2B2, IST1, EIF2B5, EIF2B1, RASD2, EIF2B3, EIF2B4 [Compleat, NetworkBlast]
- RPS17, UBC, NME2, RPS19, RPL13A, RPS8, RPS16, RPS13, RPS11, RPL30, RPL6, G3BP1, USP10, RPL3L [Compleat, NetworkBlast]
- UBC, CDC34, UBE2M, RBX1, SKP1, CUL1, NEDD8, CUL5, FBXW7, DCUN1D1, FBXW11, FBXW2, BTRC, SUGT1 [Compleat, NetworkBlast]
- CDIPT, SURF4, UBC, TMED10, TMED2, SEC23A, MSMO1, TXNRD1, REEP3, TMED9, ATP13A1, GLRX2, TMED7 [Compleat, NetworkBlast]
- DDX3X, EIF4G3, EIF4E, UBC, PABPC1, EIF3B, EIF4A1, CNBP, EIF4G1, NCBP1, EIF4A2, DIS3L2, PUF60 [Compleat, NetworkBlast]
- GOSR2, TM9SF1, YKT6, GOSR1, UBC, NSF, NAPA, STX17, STX5, ZDHHC13, SCFD1, ABCA3, BET1L, VTI1B [Compleat, NetworkBlast]
- IPO5, KPNA6, UBC, ALAD, NUP214, NUP153, NUP98, NUP107, NUTF2, RAN, KPNB1, NUP54, TNPO1, NXF1 [Compleat, NetworkBlast]
- UBC, VCP, OS9, YOD1, SYVN1, SVIP, NPLOC4, UFD1, FAF2, ATAD5, DERL1, DERL2, CPVL, SEL1L, AMFR [Compleat, NetworkBlast]
- IPO5, XPO1, XPOT, UBC, NUP214, NUP153, RANBP2, NUP98, NUP107, NUTF2, RAN, KPNB1, TNPO1, NXF1 [Compleat, NetworkBlast]
- HGS, AP1G1, CLTB, UBB, UBC, AP1S2, ARF3, ARF1, CLTC, AP1B1, CLINT1, TSG101, GGA3, GGA2, GGA1 [Compleat, NetworkBlast]
- GAK, AP1G1, CLTB, UBC, AP1S1, AP2B1, CLTC, HSPA14, AP1B1, CLINT1, ETNPPL, AP1M1, GGA2, AP1M2 [Compleat, NetworkBlast]
- CCNB2, CDK1, UBC, CCNB1, CDK2, WEE1, CDC25A, CDC25B, CDC25C, CKS1B, SP3, CDKN3, BRSK2, BRSK1 [Compleat, NetworkBlast]
- HNRNPA1, UBC, PABPC1, GSPT1, HELZ, ETF1, GSPT2, UPF1, SMG1, UPF3B, UPF3A, SMYD3, UPF2, RBM8A [Compleat, NetworkBlast]
- AP1G1, CLTB, UBC, MGMT, AP1S1, AP2B1, TUBB4B, CLTC, AP1B1, CLINT1, CDK10, AP1M1, GGA2, AP1M2 [Compleat, NetworkBlast]
- SURF4, UBC, TMED10, LMAN2, TMED2, SEC23A, RHBDF2, TMED4, TMED9, ATP13A1, TMED5, TMED7, CEPT1 [Compleat, NetworkBlast]
- WASL, ARPC1B, SYNJ1, WIPF1, PSTPIP1, UBC, WAS, ACTR2, RPL19, MYO1E, PACSIN1, PACSIN3, PACSIN2 [Compleat, NetworkBlast]
- UBC, VCP, OS9, SEL1L2, YOD1, SYVN1, SVIP, NPLOC4, UFD1, FAF2, DERL1, DERL2, SEL1L, AMFR, FAF1 [Compleat, NetworkBlast]
- UBC, DNAJB2, CDC34, RBX1, UBA52, SKP1, CUL1, NEDD8, UBE2R2, FBXW7, FBXW11, FBXW2, BTRC, SUGT1 [Compleat, NetworkBlast]
- UBC, PCNA, MSH3, RFC1, BRCA1, MLH1, MSH2, MRE11, MSH6, BLM, PMS2, SUMO2, SLC30A9, RAD50, EXO1 [Compleat, NetworkBlast]
- NOP56, UBC, NUCLEOLIN, FBL, RPS9, RPS4X, RPS28, PSPH, USP10, PAQR3, DDX21, GAR1, G3BP2, NOP58 [Compleat, NetworkBlast]
- SURF4, SEC24D, SEC24A, UBC, RAB5A, TMED10, STX5, TMED2, SEC23A, TM9SF4, TMED9, GORASP2, TMED7 [Compleat, NetworkBlast]
- UBC, VCP, YOD1, SYVN1, SVIP, NPLOC4, UFD1, UBE2W, FAF2, RNF5, DERL1, DERL2, SEL1L, AMFR, FAF1 [Compleat, NetworkBlast]
- UBC, VCP, UBXN1, YOD1, SYVN1, SVIP, NPLOC4, UFD1, FAF2, DERL1, DERL2, SEL1L, AMFR, FAF1, PLAA [Compleat, NetworkBlast]
- EIF1B, UBC, RPS19, RPL26, RPS16, RPS14, RPS11, RPS26, RPL18A, TSR1, PINX1, RIOK2, LYAR, RPL36 [Compleat, NetworkBlast]
- RPS17, UBC, RPS3, RPL27A, RPS9, RPS3A, RPS8, RPS14, RPS13, RPS11, SUMO1, RBM39, RPS4Y2, MCTS1 [Compleat, NetworkBlast]
- UBC, RPS3, RPS9, RPS5, RPS20, RPS15A, RPS14, RPS13, RPS11, RACK1, PLEC, PAQR3, ARHGAP12, AATF [Compleat, NetworkBlast]
- LSM1, PRPF4, PRPF3, LSM8, UBC, ADSL, LSM3, LSM6, USP4, SART3, PRPF31, LSM7, USP15, LSM5, LSM4 [Compleat, NetworkBlast]
- EIF2S1, UBC, EIF2S2, CPS1, EIF2S3, EIF2B2, GSK3A, IST1, EIF2B5, EIF2B1, UHMK1, EIF2B3, EIF2B4 [Compleat, NetworkBlast]
- COPE, UBC, COPB2, ARCN1, TMED10, COPB1, COPA, COPZ1, CERK, TMED9, SACM1L, BET1L, COPG2, COPG1 [Compleat, NetworkBlast]
- IPO5, UBC, NUP214, NUP153, NUP98, NUP107, RAN, GOLGB1, KPNB1, NUP133, SEH1L, VRK1, NXF1, NXT1 [Compleat, NetworkBlast]
- YIF1A, UBC, RAB3B, RAB6A, CHM, GDI1, RAB7A, RAB5B, REEP5, RAB32, LETMD1, YIPF5, RAB17, RABAC1 [Compleat, NetworkBlast]
- AP1G1, CLTB, UBC, AP1S2, AP1S1, AP2B1, CLTC, AP1B1, CTBP1, CLINT1, LCLAT1, AP1M1, GGA3, AP1M2 [Compleat, NetworkBlast]
- SEC24D, SEC24B, UBC, HSD17B4, SEC24C, CDK5, CDK16, CDK18, FHL2, TMED2, SEC23A, SEC23B, CNPPD1 [Compleat, NetworkBlast]
- EIF2S1, UBC, EIF2S2, CPS1, EIF2S3, EIF2B2, IST1, EIF2B5, EIF2B1, MRPL4, DDX24, EIF2B3, EIF2B4 [Compleat, NetworkBlast]
- MAST4, UBC, ATP2B4, SCN4A, DLG4, ATP2B2, DLG1, SCN5A, DLG2, CNKSR2, DLG3, ERBIN, LRRC1, TCF20 [Compleat, NetworkBlast]
- PES1, RSL1D1, NSA2, UBC, EPHA4, BOP1, RRP1B, MED1, WDR74, EBNA1BP2, GNL3, NSUN3, DDX18, WDR37 [Compleat, NetworkBlast]
- TAF4, WDHD1, UBC, TAF1, TAF6, TAF10, TAF5, TAF13, TAF11, TAF7, TAF12, TAF9, TAF2, TAF8, KAT2A [Compleat, NetworkBlast]
- RAB29, UBC, RAB6A, GDI1, RAB1A, RAB31, YIF1B, RABL3, COQ5, YIPF5, UBA5, RABL2A, RABAC1, YIPF1 [Compleat, NetworkBlast]
- SLC22A5, CP, UBC, RAC2, EPB42, PTGS2, PGAP1, PIGK, ALG1, NDFIP1, ELOVL4, ELOVL5, TECR, INSIG2 [Compleat, NetworkBlast]
- STX16, STX6, PDE6D, YIF1A, UBC, RAB13, STX17, STX5, ABHD3, RAB2B, YIPF5, RAB18, RABAC1, YIPF1 [Compleat, NetworkBlast]
- ICMT, UBC, CDC34, UBE2M, RBX1, SKP1, CUL1, NEDD8, CUL5, CCDC127, DCUN1D1, FBXW11, FBXW2, BTRC [Compleat, NetworkBlast]
- UBC, RAB3B, RAB4A, RAB5A, RAB6A, CHM, GDI1, RAB7A, RAB1A, RAB32, YIF1B, YIPF5, RABAC1, MAPRE3 [Compleat, NetworkBlast]
- NOP56, STRN, CDC123, UBC, RPL17, RPL9, RPL13A, RPL14, RPL26, RPL30, RPL31, RPL11, RPL6, RPL36 [Compleat, NetworkBlast]
- MYO1C, ARPC1B, ARPC2, ARPC3, ARPC5, WIPF1, HIP1R, UBC, WAS, ARPC4, ACTR3, ACTR2, CTTN, ACTR3B [Compleat, NetworkBlast]
- GET1, GOSR2, BET1, YKT6, GET3, USO1, SEC22B, GOSR1, UBC, NSF, NAPA, STX5, STX12, SCFD1, BET1L [Compleat, NetworkBlast]
- RPLP2, UBC, RPL7, RPL17, MTOR, RPL29, RPL26, RPL23A, RPL31, RPL18A, RPL6, PREX2, DDX56, RPL36 [Compleat, NetworkBlast]
- KIF4A, EIF2S1, UBC, EIF2S2, CPS1, EIF2S3, EIF2B2, IST1, EIF2B5, EIF2B1, EIF2B3, EIF2B4, DNPEP [Compleat, NetworkBlast]
- HACL2, HGS, AP1G1, TOM1, TOM1L1, UBC, ARF3, RND3, ARF1, CLTC, AP1B1, CLINT1, GGA3, GGA2, GGA1 [Compleat, NetworkBlast]
- IPO5, KPNA6, UBC, NUP214, NUP153, NUP98, NUP107, NUTF2, RAN, KPNB1, QPRT, TNPO1, CYSTM1, NXF1 [Compleat, NetworkBlast]
- GOSR2, BET1, YKT6, GET3, USO1, SEC22B, GOSR1, UBC, UBL4A, NSF, NAPA, STX5, GET4, SCFD1, BET1L [Compleat, NetworkBlast]
- IPO5, IPO7, UBC, NUP214, NUP153, NUP98, NUP107, NUTF2, RAN, KPNB1, NUP54, NUP133, TNPO1, NXF1 [Compleat, NetworkBlast]
- HGS, AP1G1, TOM1, TOM1L1, CLTB, UBC, AP1S2, ARF3, ARF1, CLTC, AP1B1, CLINT1, GGA3, GGA2, GGA1 [Compleat, NetworkBlast]
- MYO1G, ARPC1B, ARPC2, ARPC3, ARPC5, WIPF1, TFRC, UBC, WAS, ARPC4, ACTR3, ACTR2, UEVLD, ACTR3B [Compleat, NetworkBlast]
- HNRNPA1, UBC, PABPC1, EEF2, GSPT1, ETF1, GSPT2, UPF1, SMG1, UPF3B, UPF3A, UPF2, RUVBL2, RBM8A [Compleat, NetworkBlast]
- ZNF593, NSA2, UBC, RPL3, EIF6, RPL38, GNL2, KATNB1, GTPBP4, LSG1, CCDC86, SDAD1, MRTO4, PA2G4 [Compleat, NetworkBlast]
- GAK, SURF4, SEC24D, SEC24B, UBC, TMED10, CDK5, CDK16, STX5, TMED2, SEC23A, OSR1, TMED9, TMED7 [Compleat, NetworkBlast]
- EIF4G3, HNRNPA1, UBC, PABPC1, FUS, HNRNPM, SRSF2, NCBP1, ZC3H14, TAF15, PRMT1, POLDIP3, PRMT8 [Compleat, NetworkBlast]
- ZNF593, UBC, RAB3A, RAB4A, RAB5A, RAB6A, CHM, RABIF, GDI2, RAB7A, RAB1A, RAB32, AFG2A, RABAC1 [Compleat, NetworkBlast]
- RTN3, UBC, RAB3A, RAB4A, RAB5A, RAB6A, CHM, RAB7A, RAB32, RAB33A, YIF1B, YIPF5, RAB17, RABAC1 [Compleat, NetworkBlast]
- UBC, RAB4A, RAB5A, RAB6A, CHM, GDI2, RAB7A, RAB32, YIF1B, USP6NL, YIPF5, RAB37, RAB17, RABAC1 [Compleat, NetworkBlast]
- UBE4B, UBC, HSPA4, VCP, UBXN1, YOD1, SIRT6, SVIP, NPLOC4, UFD1, FAF2, DERL1, AMFR, FAF1, PLAA [Compleat, NetworkBlast]
- NOP56, DHX15, DKC1, UBC, MYL2, FBL, FUS, SRSF2, CIRBP, DDX17, PINX1, NOP10, DDX21, NHP2, LYAR [Compleat, NetworkBlast]
- GOSR2, BET1, YKT6, USO1, SEC22B, GOSR1, UBC, NSF, NAPA, STX5, GET4, STX12, UBAC2, SCFD1, BET1L [Compleat, NetworkBlast]
- UBXN7, UBC, HSPA1B, VCP, RAP1A, UBXN1, YOD1, SVIP, NPLOC4, UFD1, FAF2, DERL1, AMFR, FAF1, PLAA [Compleat, NetworkBlast]
- IPO5, XPO1, UBC, RCC1, RANBP1, RANGAP1, NUP153, RANBP2, NUP98, RAN, KPNB1, TNPO1, RANBP3, NXT1 [Compleat, NetworkBlast]
- UBC, TBP, POU3F2, TAF1, SOX11, TAF6, TBPL1, TAF5, TAF13, TAF7, TAF9, TAF2, KAT2A, TADA1, TRRAP [Compleat, NetworkBlast]
- GOSR2, YKT6, GET3, SGTA, SEC22B, GOSR1, UBC, UBL4A, NSF, NAPA, STX5, GET4, STX12, SCFD1, BET1L [Compleat, NetworkBlast]
- CYTH3, ZMPSTE24, CP, UBC, EPB42, SLC7A1, MSMO1, PIGK, ALG1, ELOVL6, ELOVL5, TECR, SRPRB, SPCS1 [Compleat, NetworkBlast]
- IPO5, XPO1, XPOT, UBC, SHMT1, NUP214, RANGAP1, NUP153, RANBP2, SUMO3, SUMO2, RAN, SUMO1, TNPO1 [Compleat, NetworkBlast]
- PES1, EPHB6, UBC, EPHB1, BOP1, RRS1, WDR74, NOC3L, EBNA1BP2, GTPBP4, NSUN3, DDX18, NIP7, WDR37 [Compleat, NetworkBlast]
- XPO1, UBC, RCC1, RANBP1, RANGAP1, NUP153, RANBP2, RAN, KPNB1, NEK9, TNPO1, RGPD5, RANBP3, NXT1 [Compleat, NetworkBlast]
- CDC7, CDC45, UBC, MCM3, MCM4, MCM5, MCM7, TALDO1, MCM2, MCM6, MCM10, TMX3, GINS4, GINS3, GINS2 [Compleat, NetworkBlast]